AMP biosynthesis via salvage pathway in Chionis minor

Class: Purine metabolism. Proteins placed by automatic annotation (unreviewed entries).

Sub-pathway: AMP from adenine
Step 1 of 1: adenine phosphoribosyltransferase (EC 2.4.2.7). Genes: Aprt (CHIMIN_R09778, A0A7K7EYS4)
  AMP + diphosphate = 5-phospho-alpha-D-ribose 1-diphosphate + adenine [RHEA:16609]

Sub-pathway: AMP from adenosine
Step 1 of 1: adenosine kinase (EC 2.7.1.20). Genes: Adk (CHIMIN_R06228, A0A7K7FJ66)
  adenosine + ATP = AMP + ADP + H(+) [RHEA:20824]
